# Glyma.04G223200 targets

Organism: Glycine max
Source: PlantRegMap
Method: promoter scan with the factor's binding motif, no further support

Genes with the motif in their promoter (527):
Glyma.16G095800, Glyma.09G173900, Glyma.03G220900, Glyma.09G099200, Glyma.18G089000, Glyma.10G205500, Glyma.09G165700, Glyma.13G117900, Glyma.17G118400, Glyma.16G144400, Glyma.04G050400, Glyma.U026900, Glyma.07G233800, Glyma.17G057600, Glyma.06G228600, Glyma.06G208800, Glyma.11G148900, Glyma.14G208100, Glyma.14G159200, Glyma.19G005500, Glyma.19G151600, Glyma.05G085000, Glyma.15G104800, Glyma.17G038500, Glyma.04G131600,
Glyma.16G092800, Glyma.19G100100, Glyma.06G173600, Glyma.03G053600, Glyma.13G072200, Glyma.16G167800, Glyma.08G059800, Glyma.10G230600, Glyma.13G367900, Glyma.05G168200, Glyma.08G119000, Glyma.09G150100, Glyma.16G105400, Glyma.01G213400, Glyma.17G007000, Glyma.06G066100, Glyma.04G003400, Glyma.05G129300, Glyma.12G047300, Glyma.02G018500, Glyma.05G146600, Glyma.04G111200, Glyma.01G129000, Glyma.03G025400, Glyma.20G236700,
Glyma.18G296200, Glyma.10G052600, Glyma.04G242900, Glyma.11G122400, Glyma.08G049100, Glyma.04G214200, Glyma.01G098300, Glyma.11G035200, Glyma.07G074100, Glyma.08G352200, Glyma.20G020300, Glyma.02G186100, Glyma.05G047900, Glyma.07G213200, Glyma.15G086500, Glyma.16G178000, Glyma.14G082200, Glyma.01G200200, Glyma.16G072600, Glyma.16G033700, Glyma.16G149200, Glyma.10G234700, Glyma.03G118300, Glyma.11G216900, Glyma.10G084400,
Glyma.13G025400, Glyma.20G044700, Glyma.02G296000, Glyma.06G215000, Glyma.02G145300, Glyma.16G012500, Glyma.11G172100, Glyma.05G120100, Glyma.14G063400, Glyma.08G367100, Glyma.08G180400, Glyma.12G026500, Glyma.20G196900, Glyma.07G095500, Glyma.20G097600, Glyma.09G039600, Glyma.02G258900, Glyma.09G056500, Glyma.19G100700, Glyma.18G090700, Glyma.08G002000, Glyma.20G043400, Glyma.05G014700, Glyma.06G231000, Glyma.14G126100,
Glyma.17G207900, Glyma.09G014000, Glyma.13G194500, Glyma.03G154600, Glyma.02G245700, Glyma.07G044100, Glyma.06G061500, Glyma.08G320100, Glyma.18G039700, Glyma.04G064900, Glyma.03G046000, Glyma.08G072000, Glyma.18G242300, Glyma.03G133200, Glyma.19G203900, Glyma.11G017600, Glyma.12G111600, Glyma.08G202800, Glyma.06G082700, Glyma.03G186400, Glyma.02G134000, Glyma.01G150200, Glyma.16G174500, Glyma.01G144100, Glyma.07G079900,
Glyma.10G250400, Glyma.05G087600, Glyma.07G065400, Glyma.06G256400, Glyma.04G001400, Glyma.04G017200, Glyma.11G091000, Glyma.06G104000, Glyma.07G103600, Glyma.04G141200, Glyma.01G059100, Glyma.01G033000, Glyma.13G139800, Glyma.17G028900, Glyma.09G075200, Glyma.03G240900, Glyma.06G103400, Glyma.15G197900, Glyma.07G260500, Glyma.18G223900, Glyma.11G226400, Glyma.17G168400, Glyma.19G090200, Glyma.06G163000, Glyma.08G066300,
Glyma.18G002000, Glyma.07G098100, Glyma.07G262400, Glyma.07G066300, Glyma.18G051400, Glyma.02G036700, Glyma.13G144400, Glyma.18G256600, Glyma.16G161000, Glyma.08G014800, Glyma.06G200300, Glyma.19G135000, Glyma.03G213500, Glyma.11G111800, Glyma.15G111500, Glyma.01G074800, Glyma.04G147200, Glyma.14G072700, Glyma.20G049000, Glyma.15G185300, Glyma.03G007400, Glyma.U019400, Glyma.08G289900, Glyma.08G198600, Glyma.05G116300,
Glyma.08G325000, Glyma.06G043200, Glyma.13G206900, Glyma.13G358700, Glyma.13G365400, Glyma.20G165600, Glyma.15G216100, Glyma.05G051500, Glyma.13G049900, Glyma.13G343900, Glyma.13G156500, Glyma.17G231600, Glyma.15G277100, Glyma.19G118700, Glyma.12G150800, Glyma.07G076400, Glyma.18G085900, Glyma.02G067500, Glyma.06G138400, Glyma.20G159600, Glyma.01G189200, Glyma.02G305300, Glyma.09G266900, Glyma.06G005500, Glyma.16G070200,
Glyma.19G148900, Glyma.14G095300, Glyma.07G177600, Glyma.04G225900, Glyma.03G057800, Glyma.20G155000, Glyma.20G126100, Glyma.13G118000, Glyma.04G231900, Glyma.06G053800, Glyma.18G174800, Glyma.20G154300, Glyma.17G065300, Glyma.18G179500, Glyma.13G357600, Glyma.20G155900, Glyma.05G242100, Glyma.12G017900, Glyma.07G089800, Glyma.01G026300, Glyma.10G231100, Glyma.06G169200, Glyma.11G028500, Glyma.01G142800, Glyma.20G128100,
Glyma.07G260600, Glyma.07G260400, Glyma.06G261100, Glyma.09G069900, Glyma.10G046900, Glyma.01G141100, Glyma.04G021900, Glyma.06G307600, Glyma.20G164600, Glyma.09G130500, Glyma.06G134000, Glyma.04G074500, Glyma.10G082700, Glyma.06G045500, Glyma.20G189600, Glyma.01G084200, Glyma.20G051600, Glyma.11G077000, Glyma.19G212800, Glyma.20G193500, Glyma.11G184100, Glyma.07G076200, Glyma.17G008400, Glyma.10G122800, Glyma.05G208100,
Glyma.16G210200, Glyma.17G155300, Glyma.18G130300, Glyma.09G254800, Glyma.05G144900, Glyma.17G063700, Glyma.08G358000, Glyma.07G027900, Glyma.09G260600, Glyma.01G178100, Glyma.02G276400, Glyma.19G238700, Glyma.02G130400, Glyma.18G086700, Glyma.07G268300, Glyma.09G239600, Glyma.09G099100, Glyma.20G243000, Glyma.06G261000, Glyma.03G016200, Glyma.05G246200, Glyma.14G101100, Glyma.14G085800, Glyma.14G064500, Glyma.19G175200,
Glyma.01G126600, Glyma.18G056700, Glyma.08G307800, Glyma.15G086800, Glyma.05G033500, Glyma.18G047000, Glyma.05G215900, Glyma.06G063300, Glyma.19G053500, Glyma.18G212800, Glyma.13G043600, Glyma.18G062200, Glyma.01G163600, Glyma.07G083400, Glyma.07G095600, Glyma.12G082000, Glyma.13G367800, Glyma.07G224900, Glyma.10G169300, Glyma.17G196000, Glyma.08G218100, Glyma.11G006700, Glyma.02G001400, Glyma.13G340500, Glyma.05G051400,
Glyma.10G093600, Glyma.08G025100, Glyma.14G018800, Glyma.01G168300, Glyma.14G198400, Glyma.17G013400, Glyma.15G214700, Glyma.11G217100, Glyma.03G169900, Glyma.14G223600, Glyma.19G080500, Glyma.08G265100, Glyma.03G218200, Glyma.05G241100, Glyma.13G248400, Glyma.13G049500, Glyma.18G155000, Glyma.07G173600, Glyma.07G143900, Glyma.17G206100, Glyma.20G166900, Glyma.15G198600, Glyma.08G267700, Glyma.U025500, Glyma.12G025300,
Glyma.19G158700, Glyma.11G094900, Glyma.13G272400, Glyma.07G193800, Glyma.17G224300, Glyma.05G032800, Glyma.07G221800, Glyma.07G050100, Glyma.13G208700, Glyma.08G100000, Glyma.01G180900, Glyma.01G199700, Glyma.18G079900, Glyma.15G177900, Glyma.13G223100, Glyma.19G150700, Glyma.18G133100, Glyma.14G146300, Glyma.07G176800, Glyma.12G066600, Glyma.04G061100, Glyma.18G087500, Glyma.08G119200, Glyma.06G055900, Glyma.18G268300,
Glyma.11G175500, Glyma.04G200100, Glyma.15G030400, Glyma.01G176800, Glyma.19G239000, Glyma.08G064200, Glyma.14G096500, Glyma.17G103500, Glyma.20G054500, Glyma.16G027000, Glyma.14G104900, Glyma.08G234500, Glyma.11G053000, Glyma.18G180600, Glyma.08G132100, Glyma.05G233200, Glyma.16G017900, Glyma.01G208400, Glyma.18G298300, Glyma.12G196400, Glyma.18G219600, Glyma.20G011000, Glyma.17G038000, Glyma.07G268400, Glyma.13G132600,
Glyma.16G212400, Glyma.10G025600, Glyma.09G073300, Glyma.14G121200, Glyma.17G093100, Glyma.U008300, Glyma.02G225200, Glyma.18G088800, Glyma.14G139100, Glyma.07G066500, Glyma.09G179100, Glyma.05G071100, Glyma.06G019500, Glyma.05G231600, Glyma.04G243000, Glyma.07G212800, Glyma.10G128100, Glyma.13G095400, Glyma.04G195300, Glyma.14G165500, Glyma.17G054600, Glyma.10G269800, Glyma.12G102400, Glyma.08G366100, Glyma.12G008200,
Glyma.05G125200, Glyma.18G016700, Glyma.11G063200, Glyma.14G122700, Glyma.08G084000, Glyma.18G219700, Glyma.01G117900, Glyma.16G171300, Glyma.16G085100, Glyma.18G191600, Glyma.18G179800, Glyma.01G091400, Glyma.20G021900, Glyma.10G052200, Glyma.13G130300, Glyma.04G179200, Glyma.19G215400, Glyma.18G257900, Glyma.02G092500, Glyma.15G176100, Glyma.07G175800, Glyma.U024400, Glyma.15G247900, Glyma.04G058500, Glyma.06G112500,
Glyma.12G072200, Glyma.09G040800, Glyma.13G139100, Glyma.08G313800, Glyma.09G077500, Glyma.19G163100, Glyma.10G091000, Glyma.17G070100, Glyma.16G211200, Glyma.03G162800, Glyma.07G094900, Glyma.12G117800, Glyma.18G235400, Glyma.03G111100, Glyma.20G028200, Glyma.08G123300, Glyma.16G050600, Glyma.18G152600, Glyma.12G176900, Glyma.04G214300, Glyma.03G150700, Glyma.03G232400, Glyma.19G247100, Glyma.12G040900, Glyma.14G000800,
Glyma.19G037800, Glyma.08G364400, Glyma.03G054900, Glyma.09G051600, Glyma.11G204900, Glyma.18G190900, Glyma.18G041900, Glyma.10G045700, Glyma.10G121000, Glyma.04G083200, Glyma.08G275600, Glyma.07G233000, Glyma.15G226200, Glyma.09G129600, Glyma.07G043700, Glyma.07G178700, Glyma.19G247200, Glyma.19G108000, Glyma.06G099600, Glyma.08G352100, Glyma.07G093000, Glyma.03G048500, Glyma.03G203400, Glyma.02G155300, Glyma.15G086700,
Glyma.12G090600, Glyma.09G241000, Glyma.03G172600, Glyma.06G151400, Glyma.01G122700, Glyma.06G317300, Glyma.12G210400, Glyma.15G164900, Glyma.02G163600, Glyma.01G168800, Glyma.19G216400, Glyma.11G230300, Glyma.11G185900, Glyma.16G212600, Glyma.06G120400, Glyma.12G132200, Glyma.04G234700, Glyma.18G061900, Glyma.09G061600, Glyma.12G027300, Glyma.20G243800, Glyma.20G062500, Glyma.04G160800, Glyma.19G162100, Glyma.07G037100,
Glyma.03G192600, Glyma.06G256700, Glyma.09G209500, Glyma.18G233500, Glyma.19G107200, Glyma.07G203900, Glyma.13G185600, Glyma.07G141300, Glyma.08G126600, Glyma.09G161200, Glyma.15G119200, Glyma.05G178400, Glyma.14G179000, Glyma.06G122300, Glyma.15G124900, Glyma.13G061600, Glyma.13G092400, Glyma.17G180300, Glyma.20G116400, Glyma.17G144600, Glyma.09G090200, Glyma.06G289200, Glyma.09G107900, Glyma.14G115100, Glyma.12G080200,
Glyma.18G109900, Glyma.10G070500
